5-phospho-alpha-D-ribose 1-diphosphate biosynthesis in Streptomyces venezuelae

Class: Metabolic intermediate biosynthesis. Proteins placed by automatic annotation (unreviewed entries).

Sub-pathway: 5-phospho-alpha-D-ribose 1-diphosphate from D-ribose 5-phosphate (route I)
Step 1 of 1: ribose-phosphate diphosphokinase (EC 2.7.6.1). Genes: prs (DEJ47_15665, A0A5P2BH71)
  D-ribose 5-phosphate + ATP = 5-phospho-alpha-D-ribose 1-diphosphate + AMP + H(+) [RHEA:15609]
